Organism: Brassica napus
Source: MapMan bin assignment (PLAZA 5.0)

Subunit XPD (2):
A08p37430, C08p00480

Subunit SSL1 (2):
A08p36590, C08p01730

Subunit SSL2/XPB (4):
A04p14500, A07p20760, C04p48400, C06p19750

Subunit TFB1 (2):
A02p15760, C02p26210

Subunit TFB2 (2):
A01p20290, C01p25440

Subunit TFB4 (4):
A06p14370 A08p30430 C05p16610 C08p18540

Subunit TFB5 (3):
C08p15410, C09p35140, A08p32850

MapMan bin: DNA damage response > nucleotide excision repair (NER) > multi-functional TFIIh complex > core module
Identifier: 14.6.3.2
Parent bin: DNA damage response > nucleotide excision repair (NER) > multi-functional TFIIh complex
Child terms with annotated genes: DNA damage response > nucleotide excision repair (NER) > multi-functional TFIIh complex > core module > subunit XPD (2); DNA damage response > nucleotide excision repair (NER) > multi-functional TFIIh complex > core module > subunit SSL1 (2); DNA damage response > nucleotide excision repair (NER) > multi-functional TFIIh complex > core module > subunit SSL2/XPB (4); DNA damage response > nucleotide excision repair (NER) > multi-functional TFIIh complex > core module > subunit TFB1 (2); DNA damage response > nucleotide excision repair (NER) > multi-functional TFIIh complex > core module > subunit TFB2 (2); DNA damage response > nucleotide excision repair (NER) > multi-functional TFIIh complex > core module > subunit TFB4 (4); DNA damage response > nucleotide excision repair (NER) > multi-functional TFIIh complex > core module > subunit TFB5 (3)
